A KEGG organism pathway
Organism: Rhodococcus rhodochrous (Prokaryotes > Bacteria > Actinomycetota > Rhodococcus)
Projected from a reference pathway through KEGG orthologs, so not all of it need apply to this organism.

## Reactions
2-Bromomaleylacetate => 2-Maleylacetate. 2-Bromomaleylacetate + NADH + H+ <=> 2-Maleylacetate + NAD+ + Bromide (R07781, EC 1.3.1.32). Catalysed by maleylacetate reductase: tfdF (4535765_01090).
2-Fluorobenzoate => 2-Fluorocyclohexadiene-cis,cis-1,2-diol-1-carboxylate. 2-Fluorobenzoate + NADH + H+ + Oxygen <=> 2-Fluorocyclohexadiene-cis,cis-1,2-diol-1-carboxylate + NAD+ (R08100, EC 1.14.12.10). Catalysed by benzoate/toluate 1,2-dioxygenase subunit alpha: benA (4535765_04641); benzoate/toluate 1,2-dioxygenase subunit beta: benB (4535765_04642); benzoate/toluate 1,2-dioxygenase reductase component: benC (4535765_04643).
2-Fluorobenzoate => 6-Fluorocyclohexadiene-cis,cis-1,2-diol-1-carboxylate. 2-Fluorobenzoate + NADH + H+ + Oxygen <=> 6-Fluorocyclohexadiene-cis,cis-1,2-diol-1-carboxylate + NAD+ (R08101, EC 1.14.12.10). Catalysed by benzoate/toluate 1,2-dioxygenase subunit alpha: benA; benzoate/toluate 1,2-dioxygenase subunit beta: benB; benzoate/toluate 1,2-dioxygenase reductase component: benC.
3-Fluorocatechol => 2-Fluoro-cis,cis-muconate. 3-Fluorocatechol + Oxygen <=> 2-Fluoro-cis,cis-muconate (R08114, EC 1.13.11.1). Catalysed by catechol 1,2-dioxygenase: catA1 (4535765_04631).
4-Fluorocatechol => 3-Fluoro-cis,cis-muconate. 4-Fluorocatechol + Oxygen <=> 3-Fluoro-cis,cis-muconate (R08115, EC 1.13.11.1). Catalysed by catechol 1,2-dioxygenase: catA1.
3-Fluoro-cis,cis-muconate <=> 4-Fluoromuconolactone (R08116, EC 5.5.1.1). Catalysed by muconate cycloisomerase: catB (4535765_04630).
3-Fluorobenzoate => 3-Fluorocyclohexadiene-cis,cis-1,2-diol-1-carboxylate. 3-Fluorobenzoate + NADH + Oxygen + H+ <=> 3-Fluorocyclohexadiene-cis,cis-1,2-diol-1-carboxylate + NAD+ (R08108, EC 1.14.12.10). Catalysed by benzoate/toluate 1,2-dioxygenase subunit alpha: benA; benzoate/toluate 1,2-dioxygenase subunit beta: benB; benzoate/toluate 1,2-dioxygenase reductase component: benC.
3-Fluorocyclohexadiene-cis,cis-1,2-diol-1-carboxylate => 3-Fluorocatechol. 3-Fluorocyclohexadiene-cis,cis-1,2-diol-1-carboxylate + NAD+ <=> 3-Fluorocatechol + NADH + CO2 + H+ (R08111, EC 1.3.1.25). Catalysed by dihydroxycyclohexadiene carboxylate dehydrogenase: benD (4535765_04644).
3-Fluorobenzoate => 5-Fluorocyclohexadiene-cis,cis-1,2-diol-1-carboxylate. 3-Fluorobenzoate + NADH + H+ + Oxygen <=> 5-Fluorocyclohexadiene-cis,cis-1,2-diol-1-carboxylate + NAD+ (R08109, EC 1.14.12.10). Catalysed by benzoate/toluate 1,2-dioxygenase subunit alpha: benA; benzoate/toluate 1,2-dioxygenase subunit beta: benB; benzoate/toluate 1,2-dioxygenase reductase component: benC.
5-Fluorocyclohexadiene-cis,cis-1,2-diol-1-carboxylate => 4-Fluorocatechol. 5-Fluorocyclohexadiene-cis,cis-1,2-diol-1-carboxylate + NAD+ <=> 4-Fluorocatechol + NADH + CO2 + H+ (R08112, EC 1.3.1.25). Catalysed by dihydroxycyclohexadiene carboxylate dehydrogenase: benD.
4-Fluorobenzoate => 4-Fluorocyclohexadiene-cis,cis-1,2-diol-1-carboxylate. 4-Fluorobenzoate + NADH + H+ + Oxygen <=> 4-Fluorocyclohexadiene-cis,cis-1,2-diol-1-carboxylate + NAD+ (R08110, EC 1.14.12.10). Catalysed by benzoate/toluate 1,2-dioxygenase subunit alpha: benA; benzoate/toluate 1,2-dioxygenase subunit beta: benB; benzoate/toluate 1,2-dioxygenase reductase component: benC.
4-Fluorocyclohexadiene-cis,cis-1,2-diol-1-carboxylate => 4-Fluorocatechol. 4-Fluorocyclohexadiene-cis,cis-1,2-diol-1-carboxylate + NAD+ <=> 4-Fluorocatechol + NADH + CO2 + H+ (R08113, EC 1.3.1.25). Catalysed by dihydroxycyclohexadiene carboxylate dehydrogenase: benD.

## Compounds on the reference map, across all species
Catechol; 2-Maleylacetate; 2-Chlorobenzoate; 2-Fluorobenzoate; 3-Fluorobenzoate; 4-Chlorobenzoate; 4-Fluorobenzoate; 4-Fluorobenzoyl-CoA; 4-Hydroxybenzoyl-CoA; 3,5-Dibromo-4-hydroxybenzoate; Bromoxynil; 4-Chlorobenzoyl-CoA; 2,4-Dichlorobenzoate; 2,4-Dichlorobenzoyl-CoA; Fluorobenzene; 3,5-Dibromo-4-hydroxybenzamide; 2,6-Dibromophenol; 2,6-Dibromohydroquinone; 2-Bromomaleylacetate; 3-Fluorocatechol; 4-Fluorocatechol; 3-Fluoro-cis,cis-muconate; 2-Fluoro-cis,cis-muconate; 4-Fluoromuconolactone; 5-Fluoromuconolactone; 3-Fluorocyclohexadiene-cis,cis-1,2-diol-1-carboxylate; 5-Fluorocyclohexadiene-cis,cis-1,2-diol-1-carboxylate; 4-Fluorocyclohexadiene-cis,cis-1,2-diol-1-carboxylate; 6-Fluorocyclohexadiene-cis,cis-1,2-diol-1-carboxylate; 2-Fluorocyclohexadiene-cis,cis-1,2-diol-1-carboxylate; 4-Fluorocyclohexadiene-cis,cis-1,2-diol; 1-Fluorocyclohexadiene-cis,cis-1,2-diol

This pathway is Fluorobenzoate degradation - Rhodococcus rhodochrous.
KEGG pathway rrt00364
Class: Metabolism > Xenobiotics biodegradation and metabolism

## Related pathways
Benzoate degradation; Dioxin degradation
